Organism: Microstroma glucosiphilum. Proteins placed by automatic annotation (unreviewed entries).

Member: acyl-CoA oxidase (EC 1.3.3.6). Genes: BCV69DRAFT_312589 (A0A316U5U5)
  a 2,3-saturated acyl-CoA + O2 = a (2E)-enoyl-CoA + H2O2 [RHEA:38959]

Pathway: peroxisomal fatty acid beta-oxidation (lipid metabolism) in Microstroma glucosiphilum.
